Organism: Mandrillus leucophaeus. Proteins placed by automatic annotation (unreviewed entries).

Sub-pathway: lanosterol from farnesyl diphosphate
Step 1 of 3: squalene synthase (EC 2.5.1.21). Genes: ENSMLEG00000009881.1 (A0A2K5XGQ3)
  2 (2E,6E)-farnesyl diphosphate + NADPH + H(+) = squalene + 2 diphosphate + NADP(+) [RHEA:32295]
  2 (2E,6E)-farnesyl diphosphate + NADH + H(+) = squalene + 2 diphosphate + NAD(+) [RHEA:32299]
  presqualene diphosphate + NADH + H(+) = squalene + diphosphate + NAD(+) [RHEA:22228]
  2 (2E,6E)-farnesyl diphosphate = presqualene diphosphate + diphosphate [RHEA:22672]
  presqualene diphosphate + NADPH + H(+) = squalene + diphosphate + NADP(+) [RHEA:22232]
Step 1 of 3: squalene synthase (EC 2.5.1.21). Genes: ENSMLEG00000009881.1 (A0A2K5XGR3)
  2 (2E,6E)-farnesyl diphosphate + NADH + H(+) = squalene + 2 diphosphate + NAD(+) [RHEA:32299]
  2 (2E,6E)-farnesyl diphosphate + NADPH + H(+) = squalene + 2 diphosphate + NADP(+) [RHEA:32295]
  presqualene diphosphate + NADPH + H(+) = squalene + diphosphate + NADP(+) [RHEA:22232]
  2 (2E,6E)-farnesyl diphosphate = presqualene diphosphate + diphosphate [RHEA:22672]
  presqualene diphosphate + NADH + H(+) = squalene + diphosphate + NAD(+) [RHEA:22228]
Step 1 of 3: squalene synthase (EC 2.5.1.21). Genes: ENSMLEG00000009881.1 (A0A2K5XGR8)
  2 (2E,6E)-farnesyl diphosphate + NADH + H(+) = squalene + 2 diphosphate + NAD(+) [RHEA:32299]
  2 (2E,6E)-farnesyl diphosphate + NADPH + H(+) = squalene + 2 diphosphate + NADP(+) [RHEA:32295]
  2 (2E,6E)-farnesyl diphosphate = presqualene diphosphate + diphosphate [RHEA:22672]
  presqualene diphosphate + NADPH + H(+) = squalene + diphosphate + NADP(+) [RHEA:22232]
  presqualene diphosphate + NADH + H(+) = squalene + diphosphate + NAD(+) [RHEA:22228]
Step 2 of 3: squalene monooxygenase (EC 1.14.14.17). Genes: ENSMLEG00000000512.1 (A0A2K5XA72)
  squalene + reduced [NADPH--hemoprotein reductase] + O2 = (S)-2,3-epoxysqualene + oxidized [NADPH--hemoprotein reductase] + H2O + H(+) [RHEA:25282]

Pathway: lanosterol biosynthesis (terpene metabolism) in Mandrillus leucophaeus.
